Organism: Utricularia gibba
Source: MapMan bin assignment (PLAZA 5.0)

Genes assigned to this bin (1):
- unitig_746.g26715

MapMan bin: Protein biosynthesis > mRNA quality control > Exon Junction complex (EJC) > peripheral components > component SRm160
Identifier: 17.3.1.2.2
Parent bin: Protein biosynthesis > mRNA quality control > Exon Junction complex (EJC) > peripheral components
